# Cell division > cell cycle organisation > cell cycle control > CYCLIN regulatory protein activities > regulatory protein (CYCA)

Organism: Arabidopsis thaliana
Source: MapMan bin assignment (MapMan store resource 532)

Genes assigned to this bin (10):
- CYC3B (mitotic-like cyclin 3B from Arabidopsi)
- CYCA1;1 (Cyclin A1;1)
- CYCA1;2 (CYCLIN A1;2)
- CYCA2;1 (cyclin a2;1)
- CYCA2;3 (CYCLIN A2;3)
- CYCA2;4 (Cyclin A2;4)
- CYCA3;1 (Cyclin A3;1)
- CYCA3;2 (cyclin-dependent protein kinase 3;2)
- CYCA3;3 (Cyclin A3;3)
- CYCA3;4 (CYCLIN A3;4)

Identifier: 13.2.1.1.1
Parent bin: Cell division > cell cycle organisation > cell cycle control > CYCLIN regulatory protein activities
